Organism: Vagococcus zengguangii. Proteins placed by automatic annotation (unreviewed entries).

Member: non-specific protein-tyrosine kinase (EC 2.7.10.2). Genes: FA707_08600 (A0A4D7CYY1)
  L-tyrosyl-[protein] + ATP = O-phospho-L-tyrosyl-[protein] + ADP + H(+) [RHEA:10596]

Pathway: capsule polysaccharide biosynthesis (capsule biogenesis) in Vagococcus zengguangii.
